Organism: Desulfosudis oleivorans Hxd3, genome GCF_000018405.1 (Thermodesulfobacteriota); 3 of 7 orthologous groups of one pathway present.

- RidA, Enamine deaminase RidA (COG0251; EC 3.5.99.10): DOLE_RS00905 (WP_012173609.1, 131 aa), DOLE_RS06025 (WP_041280390.1, 125 aa)
- NfnB, Malonic semialdehyde reductase (COG0778; EC 1.1.1.298): DOLE_RS00200 (WP_012173468.1, 245 aa), DOLE_RS00575 (WP_012173545.1, 252 aa), DOLE_RS01890 (WP_012173804.1, 196 aa), DOLE_RS02830 (WP_012173985.1, 345 aa), DOLE_RS03430 (WP_012174093.1, 180 aa), DOLE_RS07585 (WP_012174894.1, 334 aa), DOLE_RS08175 (WP_012175010.1, 287 aa), DOLE_RS08670 (WP_012175108.1, 273 aa), DOLE_RS10915 (WP_041280516.1, 506 aa), DOLE_RS11145 (WP_012175584.1, 224 aa), DOLE_RS15280 (WP_012176383.1, 209 aa), DOLE_RS15705 (WP_012176463.1, 170 aa), DOLE_RS15920 (WP_012176506.1, 281 aa)
- YdfG, 3-hydroxy acid dehydrogenase (COG4221; 1.1.1.298;EC 1.1.1.381): DOLE_RS00570 (WP_012173544.1, 278 aa), DOLE_RS13105 (WP_012175970.1, 285 aa)
Not found in this genome: SsuD (COG2141), PncA (COG1335), RutF (COG1853), UraA (COG2233)

Pathway or system: Pyrimidine degradation.
